A KEGG organism pathway
Organism: Burkholderia pseudomultivorans (Prokaryotes > Bacteria > Betaproteobacteria > Burkholderia)
Genes are placed on KEGG's reference pathway by orthology. The organism may not use every step.

[Reaction sequence 1]
1. 3-Phospho-D-glycerate => 3-Phosphonooxypyruvate. 3-Phospho-D-glycerate + NAD+ <=> 3-Phosphonooxypyruvate + NADH + H+ (R01513, EC 1.1.1.95). Catalysed by D-3-phosphoglycerate dehydrogenase / 2-oxoglutarate reductase: WS57_05425, WS57_12880, WS57_34485.
2. 3-Phosphonooxypyruvate => O-Phospho-L-serine. O-Phospho-L-serine + 2-Oxoglutarate <=> 3-Phosphonooxypyruvate + L-Glutamate (R04173, EC 2.6.1.52). Catalysed by phosphoserine aminotransferase: WS57_22760.
3. O-Phospho-L-serine => L-Serine. O-Phospho-L-serine + H2O <=> L-Serine + Orthophosphate (R00582, EC 3.1.3.3). Catalysed by phosphoserine phosphatase: WS57_27205.

[Reaction sequence 2 (genes listed for only part of it)]
1. Glycine => L-Serine. 5,10-Methylenetetrahydrofolate + Glycine + H2O <=> Tetrahydrofolate + L-Serine (R00945, EC 2.1.2.1). Catalysed by glycine hydroxymethyltransferase: glyA (WS57_02580), glyA (WS57_12805), glyA (WS57_14260), glyA (WS57_21425).
2. L-Serine => Hydroxypyruvate. Reaction R00588. No gene is listed for this step.
3. Hydroxypyruvate => D-Glycerate. Reaction R01388. No gene is listed for this step.
4. D-Glycerate => 2-Phospho-D-glycerate. D-Glycerate + ATP <=> 2-Phospho-D-glycerate + ADP (R08572, EC 2.7.1.165). Catalysed by glycerate 2-kinase: WS57_02865.
5. 2-Phospho-D-glycerate <=> Phosphoenolpyruvate. 2-Phospho-D-glycerate <=> Phosphoenolpyruvate + H2O (R00658, EC 4.2.1.11). Catalysed by enolase 1/2/3: eno (WS57_29120).
6. Phosphoenolpyruvate => Oxaloacetate. Orthophosphate + Oxaloacetate <=> H2O + Phosphoenolpyruvate + CO2 (R00345, EC 4.1.1.31). Catalysed by phosphoenolpyruvate carboxylase: WS57_30860.
7. Oxaloacetate => (S)-Malate. (S)-Malate + NAD+ <=> Oxaloacetate + NADH + H+ (R00342, EC 1.1.1.37). Catalysed by malate dehydrogenase: WS57_08970.
8. (S)-Malate => L-Malyl-CoA. Reaction R01256. No gene is listed for this step.
9. L-Malyl-CoA => Glyoxylate. Reaction R00473. No gene is listed for this step.
10. Glyoxylate => Glycine. Reaction R00588. No gene is listed for this step.

[Reaction sequence 3 (genes listed for only part of it)]
1. Formaldehyde => Glycerone. Reaction R01440. No gene is listed for this step.
2. Glycerone => Glycerone phosphate. Reaction R01011. No gene is listed for this step.
3. Glycerone phosphate <=> D-Fructose 1,6-bisphosphate. D-Fructose 1,6-bisphosphate <=> Glycerone phosphate + D-Glyceraldehyde 3-phosphate (R01068, EC 4.1.2.13). Catalysed by fructose-bisphosphate aldolase, class II: WS57_31905.
4. D-Fructose 1,6-bisphosphate => D-Fructose 6-phosphate. D-Fructose 1,6-bisphosphate + H2O <=> D-Fructose 6-phosphate + Orthophosphate (R00762, EC 3.1.3.11). Catalysed by fructose-1,6-bisphosphatase I: WS57_22620.

[Further reactions]
Acetate <=> Acetyl phosphate. ATP + Acetate <=> ADP + Acetyl phosphate (R00315, EC 2.7.2.1). Catalysed by acetate kinase: WS57_24555.
Acetyl phosphate <=> Acetyl-CoA. Acetyl-CoA + Orthophosphate <=> CoA + Acetyl phosphate (R00230, EC 2.3.1.8). Catalysed by phosphate acetyltransferase: WS57_08225, WS57_24580.
Acetate <=> Acetyl-CoA. ATP + Acetate + CoA <=> AMP + Diphosphate + Acetyl-CoA (R00235, EC 6.2.1.1). Catalysed by acetyl-CoA synthetase: WS57_03130, WS57_14235, WS57_17070, WS57_24300, WS57_29735.
(2R)-3-Sulfolactate => 3-Sulfopyruvate. (2R)-3-Sulfolactate + NAD+ <=> 3-Sulfopyruvate + NADH + H+ (R07136, EC 1.1.1.37). Catalysed by malate dehydrogenase: WS57_08970.
D-Fructose 6-phosphate => D-Fructose 1,6-bisphosphate. ATP + D-Fructose 6-phosphate <=> ADP + D-Fructose 1,6-bisphosphate (R00756, EC 2.7.1.11). Catalysed by 6-phosphofructokinase 2: WS57_24670.
L-Serine => 5,10-Methylenetetrahydromethanopterin. L-Serine + 5,6,7,8-Tetrahydromethanopterin <=> 5,10-Methylenetetrahydromethanopterin + Glycine + H2O (R09099, EC 2.1.2.1). Catalysed by glycine hydroxymethyltransferase: glyA.
2-Phospho-D-glycerate <=> 3-Phospho-D-glycerate (R01518, EC 5.4.2.11). Catalysed by 2,3-bisphosphoglycerate-dependent phosphoglycerate mutase: gpmA (WS57_33040); 2,3-bisphosphoglycerate-dependent phosphoglycerate mutase: WS57_20850.
Formate => CO2. Formate + NAD+ <=> H+ + CO2 + NADH (R00519, EC 1.17.1.9). Catalysed by formate dehydrogenase major subunit: WS57_08685, WS57_08690, WS57_22705; formate dehydrogenase iron-sulfur subunit: WS57_08680, WS57_22710; formate dehydrogenase subunit delta: WS57_22700; formate dehydrogenase subunit gamma: WS57_08675, WS57_22715.
Pyruvate => Phosphoenolpyruvate. ATP + Pyruvate + H2O <=> AMP + Phosphoenolpyruvate + Orthophosphate (R00199, EC 2.7.9.2). Catalysed by pyruvate, water dikinase: WS57_24380, WS57_28560.
Methylamine => Formaldehyde. Methylamine + H2O + 2 Amicyanin <=> Formaldehyde + Ammonia + 2 Reduced amicyanin + 2 H+ (R00606, EC 1.4.9.1). Catalysed by quinohemoprotein amine dehydrogenase: WS57_10400; methylamine dehydrogenase light chain: WS57_02725; methylamine dehydrogenase heavy chain: WS57_02710.
Formaldehyde => Formate. Formaldehyde + NAD+ + H2O <=> Formate + NADH + H+ (R00604, EC 1.2.1.46). Catalysed by glutathione-independent formaldehyde dehydrogenase: WS57_02545.
S-(Hydroxymethyl)glutathione => S-Formylglutathione. S-(Hydroxymethyl)glutathione + NAD+ <=> S-Formylglutathione + NADH + H+ (R06983, EC 1.1.1.284). Catalysed by S-(hydroxymethyl)glutathione dehydrogenase / alcohol dehydrogenase: WS57_17350, WS57_31800.
S-Formylglutathione => Formate. S-Formylglutathione + H2O <=> Formate + Glutathione (R00527, EC 3.1.2.12). Catalysed by S-formylglutathione hydrolase: WS57_17345, WS57_31795.

Name of this pathway: Methane metabolism - Burkholderia pseudomultivorans
KEGG pathway bpsl00680
Class: Metabolism > Energy metabolism

[Modules complete in this genome]
Serine biosynthesis, glycerate-3P => serine (M00020)
